Phospholipid metabolism in Pararhizobium mangrovi

Class: Lipid metabolism. Proteins placed by automatic annotation (unreviewed entries).

Member: acyl phosphate:glycerol-3-phosphate acyltransferase (EC 2.3.1.275). Genes: plsY (FJU11_15985, A0A506U2N4)
  an acyl phosphate + sn-glycerol 3-phosphate = a 1-acyl-sn-glycero-3-phosphate + phosphate [RHEA:34075]
Member: phosphate acyltransferase (EC 2.3.1.274). Genes: plsX (FJU11_02785, A0A506UF93)
  a fatty acyl-[ACP] + phosphate = an acyl phosphate + holo-[ACP] [RHEA:42292]
